GMP biosynthesis in Rhodococcus maanshanensis

Class: Purine metabolism. Proteins placed by automatic annotation (unreviewed entries).

Sub-pathway: GMP from XMP (L-Gln route)
Step 1 of 1: GMP synthase (glutamine-hydrolyzing) (EC 6.3.5.2). Genes: guaA (SAMN05444583_10456, A0A1H7KGN6)
  XMP + L-glutamine + ATP + H2O = GMP + L-glutamate + AMP + diphosphate + 2 H(+) [RHEA:11680]
